L-homoserine biosynthesis in Chlorella ohadii
Subsystem of Chlorella Ohadii GEM (fayazsoleymani/c_ohadii_GEM), a genome-scale metabolic model of Chlorella ohadii. It holds 3 reactions and 5 genes.

reaction | equation | compartment | EC | gene rule | PMID
aspartokinase;aspartate kinase I;aspartate kinase II;aspartate kinase III_mitochondrion | ATP + L-aspartate → ADP + L-aspartyl-4-phosphate | mitochondrion | 2.7.2.4 | KAI7836463.1 and KAI7842465.1 and KAI7842466.1 and KAI7846055.1 | -
aspartate-semialdehyde dehydrogenase;aspartate semialdehyde dehydrogenase;aspartate-beta-semialdehyde dehydrogenase | H+ + NADPH + L-aspartyl-4-phosphate → phosphate + NADP+ + L-aspartate 4-semialdehyde | mitochondrion | 1.2.1.11 | KAI7841084.1 | -
homoserine dehydrogenase_mitochondrion | H+ + L-aspartate 4-semialdehyde + NADH-P-OR-NOP → L-homoserine + NAD-P-OR-NOP | mitochondrion | 1.1.1.3 | KAI7842466.1 or KAI7836463.1 or KAI7842465.1 | -

Genes: KAI7842466.1, KAI7836463.1, KAI7842465.1, KAI7846055.1, KAI7841084.1